Organism: Mus musculus (translated from human by orthology)
Evidence: text mining, prediction, high-throughput screens or automatic expansion of pathway diagrams; not curated as such by hand

Text-mined or predicted regulation:
Transcription factors without a cited paper, each regulates transcription of [this gene product]: Ctcf, Ets1, Hnf4a, Sox2, Stat1, Tfap2c [PAZAR, DoRothEA confidence D]; E2f4 [ARACNe-GTEx, PAZAR, DoRothEA confidence D]

Target: Ppm1g
Identifier: Q61074
Protein name: Protein phosphatase 1G